Organism: Arcticibacterium luteifluviistationis. Proteins placed by automatic annotation (unreviewed entries).

Sub-pathway: AMP from ADP
Step 1 of 1: adenylate kinase (EC 2.7.4.3). Genes: adk (DJ013_21350, A0A2Z4GHC2)
  AMP + ATP = 2 ADP [RHEA:12973]

Pathway: AMP biosynthesis via salvage pathway (purine metabolism) in Arcticibacterium luteifluviistationis.
